Alginate biosynthesis in Azomonas macrocytogenes

Class: Glycan biosynthesis. Proteins placed by automatic annotation (unreviewed entries).

Other members. Genes: FHR87_000936 (A0A839T4A8)
